Organism: Balaenoptera physalus. Proteins placed by automatic annotation (unreviewed entries).

Sub-pathway: pyridoxine 5'-phosphate from D-erythrose 4-phosphate
Step 3 of 5: phosphoserine transaminase (EC 2.6.1.52). Genes: E2I00_002155 (A0A643CFV9)
  O-phospho-L-serine + 2-oxoglutarate = 3-phosphooxypyruvate + L-glutamate [RHEA:14329]

Pathway: pyridoxine 5'-phosphate biosynthesis (cofactor biosynthesis) in Balaenoptera physalus.
